Phosphatidylethanolamine biosynthesis in Marinobacter subterrani

Class: Phospholipid metabolism. Proteins placed by automatic annotation (unreviewed entries).

Sub-pathway: phosphatidylethanolamine from CDP-diacylglycerol
Step 2 of 2: phosphatidylserine decarboxylase (EC 4.1.1.65). Genes: psd (Msub_11938, A0A0J7JCZ4)
  a 1,2-diacyl-sn-glycero-3-phospho-L-serine + H(+) = a 1,2-diacyl-sn-glycero-3-phosphoethanolamine + CO2 [RHEA:20828]
